Tricarboxylic acid cycle in Methylibium petroleiphilum PM1

Class: Carbohydrate metabolism. Proteins placed by automatic annotation (unreviewed entries).

Sub-pathway: isocitrate from oxaloacetate
Step 1 of 2: citrate synthase (unknown stereospecificity) (EC 2.3.3.16); citrate (Si)-synthase (EC 2.3.3.1). Genes: Mpe_A2165 (A2SHT2)
  oxaloacetate + acetyl-CoA + H2O = citrate + CoA + H(+) [RHEA:16845]
Step 2 of 2: aconitate hydratase (EC 4.2.1.3); 2-methylisocitrate dehydratase (EC 4.2.1.99). Genes: Mpe_A1358 (A2SFI1), Mpe_A1363 (A2SFI6)
  citrate = D-threo-isocitrate [RHEA:10336]
  (2S,3R)-3-hydroxybutane-1,2,3-tricarboxylate = 2-methyl-cis-aconitate + H2O [RHEA:17941]

Sub-pathway: succinate from succinyl-CoA (ligase route)
Step 1 of 1: succinate--CoA ligase (ADP-forming) (EC 6.2.1.5); succinate--CoA ligase (GDP-forming) (EC 6.2.1.4). Genes: sucD (Mpe_A0071, A2SBU4), sucC (Mpe_A0072, A2SBU5), sucD (Mpe_A3256, A2SKX0), sucC (Mpe_A3257, A2SKX1)
  succinate + ATP + CoA = succinyl-CoA + ADP + phosphate [RHEA:17661]
  GTP + succinate + CoA = succinyl-CoA + GDP + phosphate [RHEA:22120]

Sub-pathway: fumarate from succinate (eukaryal route)
Step 1 of 1: succinate dehydrogenase (EC 1.3.5.1). Genes: Mpe_A2168 (A2SHT5)
  a quinone + succinate = fumarate + a quinol [RHEA:40523]

Sub-pathway: (S)-malate from fumarate
Step 1 of 1: fumarate hydratase (EC 4.2.1.2). Genes: fumC (Mpe_A3332, A2SL46)
  (S)-malate = fumarate + H2O [RHEA:12460]

Not placed at a step:
Other members. Genes: Mpe_A2169 (A2SHT6)
